Organism: Dorcoceras hygrometricum
Source: PlantRegMap
Method: promoter motif matches that lie in conserved elements or pass the FunTFBS conservation filter

Targets with a functional binding site (FunTFBS) (5):
F511_01728, F511_14482, F511_23933, F511_36774, F511_38639

Targets with a motif in a conserved element (57):
F511_27005, F511_28549, F511_10352, F511_06927, F511_17226, F511_33898, F511_19063, F511_26436, F511_25576, F511_35342, F511_03015, F511_31696, F511_14968, F511_39585, F511_34910, F511_08615, F511_16587, F511_02530, F511_28216, F511_22701, F511_32892, F511_35475, F511_08440, F511_04606, F511_35479,
F511_11942, F511_22958, F511_15973, F511_22978, F511_22396, F511_03530, F511_16217, F511_02342, F511_13856, F511_31451, F511_14549, F511_37328, F511_24522, F511_33382, F511_06355, F511_13494, F511_27042, F511_38470, F511_41986, F511_20777, F511_01344, F511_03296, F511_40882, F511_33822, F511_06789,
F511_41677, F511_23753, F511_12794, F511_35572, F511_13014, F511_27092, F511_22106

Regulon: F511_13737 targets
